Nutrient uptake > transition metal homeostasis > uptake systems > chelation-based strategy > phytosiderophore biosynthesis
Beta vulgaris subsp. vulgaris, MapMan bin assignment (MapMan store resource 534)

Identifier: 25.4.1.2.1
Parent bin: Nutrient uptake > transition metal homeostasis > uptake systems > chelation-based strategy
Child terms with annotated genes: Nutrient uptake > transition metal homeostasis > uptake systems > chelation-based strategy > phytosiderophore biosynthesis > nicotianamine synthase (1)

Nutrient uptake > transition metal homeostasis > uptake systems > chelation-based strategy > phytosiderophore biosynthesis > nicotianamine synthase (1):
bv4_080570_cfgt
